Pathway: Terpenoid backbone biosynthesis - Neisseria dentiae
KEGG pathway ndn00900
Organism: Neisseria dentiae (Prokaryotes > Bacteria > Betaproteobacteria > Neisseria)
Projected from a reference pathway through KEGG orthologs, so not all of it need apply to this organism.
Class: Metabolism > Metabolism of terpenoids and polyketides

[C5 isoprenoid biosynthesis, non-mevalonate pathway (module M00096, partly present)]
(1) D-Glyceraldehyde 3-phosphate + Pyruvate <=> 1-Deoxy-D-xylulose 5-phosphate. Pyruvate + D-Glyceraldehyde 3-phosphate <=> 1-Deoxy-D-xylulose 5-phosphate + CO2 (R05636, EC 2.2.1.7). Catalysed by 1-deoxy-D-xylulose-5-phosphate synthase: dxs (H3L92_12480).
(2) 1-Deoxy-D-xylulose 5-phosphate => 2-C-Methyl-D-erythritol 4-phosphate. 2-C-Methyl-D-erythritol 4-phosphate + NADP+ <=> 1-Deoxy-D-xylulose 5-phosphate + NADPH + H+ (R05688, EC 1.1.1.267). Catalysed by 1-deoxy-D-xylulose-5-phosphate reductoisomerase: H3L92_11900.
(3) 2-C-Methyl-D-erythritol 4-phosphate => 4-(Cytidine 5'-diphospho)-2-C-methyl-D-erythritol. 2-C-Methyl-D-erythritol 4-phosphate + CTP <=> 4-(Cytidine 5'-diphospho)-2-C-methyl-D-erythritol + Diphosphate (R05633, EC 2.7.7.60). Catalysed by 2-C-methyl-D-erythritol 4-phosphate cytidylyltransferase: H3L92_08335.
(4) 4-(Cytidine 5'-diphospho)-2-C-methyl-D-erythritol => 2-Phospho-4-(cytidine 5'-diphospho)-2-C-methyl-D-erythritol. 4-(Cytidine 5'-diphospho)-2-C-methyl-D-erythritol + ATP <=> 2-Phospho-4-(cytidine 5'-diphospho)-2-C-methyl-D-erythritol + ADP (R05634, EC 2.7.1.148). Catalysed by 4-diphosphocytidyl-2-C-methyl-D-erythritol kinase: ispE (H3L92_01975).
(5) 2-Phospho-4-(cytidine 5'-diphospho)-2-C-methyl-D-erythritol => 2-C-Methyl-D-erythritol 2,4-cyclodiphosphate. 2-Phospho-4-(cytidine 5'-diphospho)-2-C-methyl-D-erythritol <=> 2-C-Methyl-D-erythritol 2,4-cyclodiphosphate + CMP (R05637, EC 4.6.1.12). Catalysed by 2-C-methyl-D-erythritol 2,4-cyclodiphosphate synthase: H3L92_07190.
(6) 2-C-Methyl-D-erythritol 2,4-cyclodiphosphate => 1-Hydroxy-2-methyl-2-butenyl 4-diphosphate. 2-C-Methyl-D-erythritol 2,4-cyclodiphosphate + 2 Reduced ferredoxin <=> 1-Hydroxy-2-methyl-2-butenyl 4-diphosphate + H2O + 2 Oxidized ferredoxin (R08689, EC 1.17.7.1). Catalysed by (E)-4-hydroxy-3-methylbut-2-enyl-diphosphate synthase: ispG (H3L92_07995). Alternatively: 1-Hydroxy-2-methyl-2-butenyl 4-diphosphate + H2O + Oxidized flavodoxin <=> 2-C-Methyl-D-erythritol 2,4-cyclodiphosphate + Reduced flavodoxin (R10859, EC 1.17.7.3). Catalysed by (E)-4-hydroxy-3-methylbut-2-enyl-diphosphate synthase: ispG.
(7) 1-Hydroxy-2-methyl-2-butenyl 4-diphosphate => Isopentenyl diphosphate. 1-Hydroxy-2-methyl-2-butenyl 4-diphosphate + 2 Reduced ferredoxin + 2 H+ <=> Isopentenyl diphosphate + 2 Oxidized ferredoxin + H2O (R05884, EC 1.17.7.4). Catalysed by 4-hydroxy-3-methylbut-2-en-1-yl diphosphate reductase: ispH (H3L92_01430).
(8) Isopentenyl diphosphate <=> Dimethylallyl diphosphate. Reaction R01123. No gene is listed for this step.

[C10-C20 isoprenoid biosynthesis, bacteria (module M00364, partly present)]
(1) Dimethylallyl diphosphate + Isopentenyl diphosphate => Geranyl diphosphate. Dimethylallyl diphosphate + Isopentenyl diphosphate <=> Diphosphate + Geranyl diphosphate (R01658, EC 2.5.1.1). Catalysed by farnesyl diphosphate synthase: H3L92_11415.
(2) Geranyl diphosphate + Isopentenyl diphosphate => trans,trans-Farnesyl diphosphate. Geranyl diphosphate + Isopentenyl diphosphate <=> Diphosphate + trans,trans-Farnesyl diphosphate (R02003, EC 2.5.1.10). Catalysed by farnesyl diphosphate synthase: H3L92_11415.
(3) trans,trans-Farnesyl diphosphate + Isopentenyl diphosphate => Geranylgeranyl diphosphate. Reaction R02061. No gene is listed for this step.

[Further reactions]
* Acetyl-CoA <=> Acetoacetyl-CoA. 2 Acetyl-CoA <=> CoA + Acetoacetyl-CoA (R00238, EC 2.3.1.9). Catalysed by acetyl-CoA C-acetyltransferase: H3L92_00020.
* trans-Anhydromevalonate 5-phosphate => Isopentenyl phosphate. trans-Anhydromevalonate 5-phosphate <=> Isopentenyl phosphate + CO2 (R12895, EC 4.1.1.126). Catalysed by flavin prenyltransferase: H3L92_04430, H3L92_09540.
* 1-Hydroxy-2-methyl-2-butenyl 4-diphosphate => Dimethylallyl diphosphate. Dimethylallyl diphosphate + 2 Oxidized ferredoxin + H2O <=> 1-Hydroxy-2-methyl-2-butenyl 4-diphosphate + 2 Reduced ferredoxin + 2 H+ (R08210, EC 1.17.7.4). Catalysed by 4-hydroxy-3-methylbut-2-en-1-yl diphosphate reductase: ispH.
* trans,trans-Farnesyl diphosphate => di-trans,poly-cis-Undecaprenyl diphosphate. trans,trans-Farnesyl diphosphate + 8 Isopentenyl diphosphate <=> di-trans,poly-cis-Undecaprenyl diphosphate + 8 Diphosphate (R06447, EC 2.5.1.31). Catalysed by undecaprenyl diphosphate synthase: H3L92_11890.
* trans,trans-Farnesyl diphosphate => all-trans-Octaprenyl diphosphate. trans,trans-Farnesyl diphosphate + 5 Isopentenyl diphosphate <=> all-trans-Octaprenyl diphosphate + 5 Diphosphate (R09248, EC 2.5.1.90). Catalysed by octaprenyl-diphosphate synthase: H3L92_12940.
* S-Farnesyl protein => Protein C-terminal S-farnesyl-L-cysteine. S-Farnesyl protein + H2O <=> Protein C-terminal S-farnesyl-L-cysteine + Peptide (R09845, EC 3.4.24.84). Catalysed by STE24 endopeptidase: H3L92_11285.
